Organism: Cognatiyoonia sediminum. Proteins placed by automatic annotation (unreviewed entries).

Sub-pathway: glycerone phosphate from L-rhamnose
Step 1 of 3: L-rhamnose isomerase (EC 5.3.1.14). Genes: rhaA (SAMN05444003_0338, A0A1M5LM14)
  L-rhamnopyranose = L-rhamnulose [RHEA:23160]

Pathway: L-rhamnose degradation (carbohydrate degradation) in Cognatiyoonia sediminum.
